Glycine biosynthesis in Antarctobacter aquimaris

Class: Amino-acid biosynthesis. Proteins placed by automatic annotation (unreviewed entries).

Sub-pathway: glycine from L-serine
Step 1 of 1: glycine hydroxymethyltransferase (EC 2.1.2.1). Genes: glyA1_1 (MAA8898_01363, A0A238K7Z4), glyA1_2 (MAA8898_04068, A0A238L144)
  (6R)-5,10-methylene-5,6,7,8-tetrahydrofolate + glycine + H2O = (6S)-5,6,7,8-tetrahydrofolate + L-serine [RHEA:15481]
